Organism: Molothrus ater. Proteins placed by automatic annotation (unreviewed entries).

Member: leukotriene-A4 hydrolase (EC 3.3.2.6). Genes: Lta4h (MOLATE_R00227, A0A7L3VSX7)
  leukotriene A4 + H2O = leukotriene B4 [RHEA:22324]

Pathway: leukotriene B4 biosynthesis (lipid metabolism) in Molothrus ater.
